Organism: Solanum tuberosum
Source: MapMan bin assignment (Mercator4 v7, UniTato)

Genes assigned to this bin (1):
- Soltu.DM.04G035960

MapMan bin: Protein homeostasis > proteolysis > serine peptidase activities > LON-type ATP-dependent protease activities > protease *(LON7)
Identifier: 19.3.2.4.5
Parent bin: Protein homeostasis > proteolysis > serine peptidase activities > LON-type ATP-dependent protease activities
